A KEGG organism pathway
Organism: Micromonospora robiginosa (Prokaryotes > Bacteria > Actinomycetota > Micromonospora)
The steps and any description are KEGG's general ones. This genome's genes are matched to them by orthology.

## Reactions
2,3-Dihydroxybenzoate => Enterochelin. 6 ATP + 3 2,3-Dihydroxybenzoate + 3 L-Serine <=> Enterochelin + 6 AMP + 6 Diphosphate (R07644, EC 6.3.2.14). Catalysed by enterobactin synthetase component D / holo-[acyl-carrier protein] synthase: H1D33_16320, H1D33_20435; 2,3-dihydroxybenzoate---[aryl-carrier protein] ligase: H1D33_21305.

## Other genes on the map
H1D33_21235: non-ribosomal peptide synthetase [K12240; EC 6.2.1.69]
H1D33_21245: Gfo/Idh/MocA family oxidoreductase [K12241]

Name of this pathway: Biosynthesis of siderophore group nonribosomal peptides - Micromonospora robiginosa
KEGG pathway mfeu01053
Class: Metabolism > Metabolism of terpenoids and polyketides
